Organism: Acromyrmex charruanus. Proteins placed by automatic annotation (unreviewed entries).

Member: glycine hydroxymethyltransferase (EC 2.1.2.1). Genes: Shmt1 (G6Z76_0005195, A0A836F2H6)
  (6R)-5,10-methylene-5,6,7,8-tetrahydrofolate + glycine + H2O = (6S)-5,6,7,8-tetrahydrofolate + L-serine [RHEA:15481]
Member: methenyltetrahydrofolate cyclohydrolase (EC 3.5.4.9); methylenetetrahydrofolate dehydrogenase (NADP(+)) (EC 1.5.1.5); formate--tetrahydrofolate ligase (EC 6.3.4.3). Genes: C1tc (G6Z76_0000482, A0A836K4Z9)
  (6R)-5,10-methenyltetrahydrofolate + H2O = (6R)-10-formyltetrahydrofolate + H(+) [RHEA:23700]
  (6R)-5,10-methylene-5,6,7,8-tetrahydrofolate + NADP(+) = (6R)-5,10-methenyltetrahydrofolate + NADPH [RHEA:22812]
  (6S)-5,6,7,8-tetrahydrofolate + formate + ATP = (6R)-10-formyltetrahydrofolate + ADP + phosphate [RHEA:20221]
Other members. Genes: Mthfr (G6Z76_0007659, A0A836GGF5)

Pathway: tetrahydrofolate interconversion (one-carbon metabolism) in Acromyrmex charruanus.
